Organism: Streptomyces triticiradicis. Proteins placed by automatic annotation (unreviewed entries).

Sub-pathway: FAD from FMN
Step 1 of 1: FAD synthase (EC 2.7.7.2); riboflavin kinase (EC 2.7.1.26). Genes: F8144_43005 (A0A7J5D1Q6)
  FMN + ATP + H(+) = FAD + diphosphate [RHEA:17237]
  riboflavin + ATP = FMN + ADP + H(+) [RHEA:14357]

Pathway: FAD biosynthesis (cofactor biosynthesis) in Streptomyces triticiradicis.
